superpathway of L-phenylalanine and L-tyrosine biosynthesis

Organism: Helianthus annuus
Source: SunflowerCyc enzyme list, placed on PMN pathways by enzyme name (computationally predicted pathway/genome database)

Identifier: PWY-3481
Pathway class: Amino Acid Biosynthesis
Sub-pathways: L-phenylalanine biosynthesis II; L-tyrosine biosynthesis II
Evidence in the reference record: computational

Summary (from the reference record of this pathway):
The three aromatic amino acids tryptophan, tyrosine, and phenylalanine are all derived from a common precursor chorismate. In tyrosine and phenylalanine biosynthesis, chorismate is first converted to an intermediate prephenate. There are two possible routes to synthesize phenylalanine or tyrosine from the intermediate prephenate: 1) via arogenate by the activity of prephenate aminotransferase, illustrated here, or 2) via phenylpyruvate by the activity of prephenate dehydratase for phenylalanine synthesis, or via hydroxyphenylpyruvate by the activity of prephenate dehydrogenase for tyrosine synthesis. The latter route has been confirmed in many microorganisms including E.coli and yeast. In fact, the two alternative routes have been reported co-exist in microorganisms. However, compiling evidence suggests that many plants may only employ the arogenate route for phenylalanine and tyrosine synthesis. There is so far no sound evidence support the other route in plants.

Steps:
[L-phenylalanine biosynthesis II]
1. chorismate => prephenate (EC 5.4.99.5; CHORISMATEMUT-RXN)
   enzyme: chorismate mutase, encoded by HanXRQChr07g0199531, HanXRQChr09g0264081, HanXRQChr14g0448631, HanXRQChr15g0488421
2. prephenate + L-glutamate <=> L-arogenate + 2-oxoglutarate (EC 2.6.1.79; PREPHENATE-TRANSAMINE-RXN)
   no enzyme is linked to this step in the database
3. H+ + L-arogenate => CO2 + H2O + L-phenylalanine (EC 4.2.1.91; CARBOXYCYCLOHEXADIENYL-DEHYDRATASE-RXN)
   enzyme: arogenate dehydratase, encoded by HanXRQChr07g0197751, HanXRQChr05g0141811, HanXRQChr13g0396971, HanXRQChr14g0452001, HanXRQChr14g0432951, HanXRQChr01g0004201, HanXRQChr17g0557491, HanXRQChr17g0557501, HanXRQChr15g0496681, HanXRQChr02g0054941, HanXRQChr11g0346691
[L-tyrosine biosynthesis II]
4. L-arogenate + NADP+ => L-tyrosine + CO2 + NADPH (EC 1.3.1.78; RXN-5682)
   enzyme: arogenate dehydrogenase, encoded by HanXRQChr14g0458801, HanXRQChr03g0062951
   follows step 2

Genes (17): HanXRQChr07g0199531, HanXRQChr09g0264081, HanXRQChr14g0448631, HanXRQChr15g0488421, HanXRQChr07g0197751, HanXRQChr05g0141811, HanXRQChr13g0396971, HanXRQChr14g0452001, HanXRQChr14g0432951, HanXRQChr01g0004201, HanXRQChr17g0557491, HanXRQChr17g0557501, HanXRQChr15g0496681, HanXRQChr02g0054941, HanXRQChr11g0346691, HanXRQChr14g0458801, HanXRQChr03g0062951
